Transport, Outer Membrane in Rhodoblastus acidophilus DSM 137
Subsystem of EMBL GEMs Rhodoblastus acidophilus DSM 137, a genome-scale metabolic model of Rhodoblastus acidophilus DSM 137. It holds 17 reactions and 5 genes.
The model file names no subsystems; reactions are grouped by the subsystem or pathway that their identifiers have in BiGG, VMH, KEGG or MetaCyc, so a group may be only a fragment of its pathway.

- 3-Oxoadipate [extracellular space] <-> 3-Oxoadipate [periplasm]. 3OXOADPt LPAREN ex RPAREN, no gene assigned.
- 4-Hydroxybenzoate [extracellular space] <-> 4-Hydroxybenzoate [periplasm]. 4-Hydroxybenzoate transport (extracellular), encoded by WP_088521349.1.
- Benzoate [extracellular space] <-> Benzoate [periplasm]. Benzoate transport via diffusion (extracellular to periplasm), encoded by WP_088521349.1.
- Catechol [extracellular space] <-> Catechol [periplasm]. Catechol transport via diffusion  extracellular to periplasm, no gene assigned.
- Chromate [extracellular space] <-> Chromate [periplasm]. Cromate transport via diffusion (extracellular to periplasm), encoded by WP_088521349.1.
- Guanine [extracellular space] <-> Guanine [periplasm]. Guanine transport via diffusion (extracellular to periplasm), encoded by WP_088521349.1.
- 4-Hydroxyphenylacetate [extracellular space] <-> 4-Hydroxyphenylacetate [periplasm]. 4-hydroxyphenylacetate transport via diffusion (extracellular to periplasm), encoded by WP_088518839.1.
- Isobutyrate [extracellular space] <-> Isobutyrate [periplasm]. Isobutyrate transport via diffusion (extracellular to periplasm), encoded by WP_088521349.1.
- KDO(2)-lipid IV(A) [periplasm] -> KDO(2)-lipid IV(A) [extracellular space]. KDO(2)-lipid IV A transport via vector (periplasm to extracellular), no gene assigned.
- Nitrogen [extracellular space] <-> Nitrogen [periplasm]. Nitrogen exchange, diffusion (extra-organism to periplasm), encoded by WP_088521349.1.
- Oxalate [extracellular space] <-> Oxalate [periplasm]. Oxalate:Formate antiporter (extracellular to periplasm), encoded by WP_088521349.1.
- Toluene [extracellular space] <-> Toluene [periplasm]. Toluene  outer membrane porin transport, encoded by WP_088521349.1.
- Uridine [extracellular space] <-> Uridine [periplasm]. Uridine transport via diffusion (extracellular to periplasm), no gene assigned.
- Novobiocin [extracellular space] <-> Novobiocin [periplasm]. Novobiocin transport via diffusion (extracellular to periplasm), spontaneous (no gene).
- H+ [periplasm] + Novobiocin [periplasm] -> H+ [cytosol] + Novobiocin [extracellular space]. Novobiocin transport via TolC system, encoded by WP_088518762.1 and WP_088518763.1 and WP_088519490.1.
- Rifampin [extracellular space] <-> Rifampin [periplasm]. Rifampin transport via diffusion (extracellular to periplasm), spontaneous (no gene).
- H+ [periplasm] + Rifampin [periplasm] -> H+ [cytosol] + Rifampin [extracellular space]. Rifampin transport via TolC system, encoded by WP_088518762.1 and WP_088518763.1 and WP_088519490.1.